Protein translocation > endoplasmic reticulum > co-translational insertion system > SRP (signal recognition particle) receptor complex
Avicennia marina, MapMan bin assignment (PLAZA 5.0)

Identifier: 23.3.1.2
Parent bin: Protein translocation > endoplasmic reticulum > co-translational insertion system
Child terms with annotated genes: Protein translocation > endoplasmic reticulum > co-translational insertion system > SRP (signal recognition particle) receptor complex > component SR-alpha (1); Protein translocation > endoplasmic reticulum > co-translational insertion system > SRP (signal recognition particle) receptor complex > component SR-beta (2)

Protein translocation > endoplasmic reticulum > co-translational insertion system > SRP (signal recognition particle) receptor complex > component SR-alpha (1):
- MSTRG.19654

Protein translocation > endoplasmic reticulum > co-translational insertion system > SRP (signal recognition particle) receptor complex > component SR-beta (2):
MSTRG.7908, MSTRG.13359
